Organism: Aspergillus phoenicis ATCC 13157. Proteins placed by automatic annotation (unreviewed entries).

Sub-pathway: L-valine from pyruvate
Step 1 of 4: acetolactate synthase (EC 2.2.1.6). Genes: M752DRAFT_286284 (A0A370P930), M752DRAFT_274868 (A0A370PQU4)
  2 pyruvate + H(+) = (2S)-2-acetolactate + CO2 [RHEA:25249]
Step 2 of 4: ketol-acid reductoisomerase (NADP(+)) (EC 1.1.1.86); ketol-acid reductoisomerase [NAD(P)(+)] (EC 1.1.1.383). Genes: M752DRAFT_252730 (A0A370PGX6)
  (2R)-2,3-dihydroxy-3-methylbutanoate + NADP(+) = (2S)-2-acetolactate + NADPH + H(+) [RHEA:22068]
  (2R,3R)-2,3-dihydroxy-3-methylpentanoate + NADP(+) = (S)-2-ethyl-2-hydroxy-3-oxobutanoate + NADPH + H(+) [RHEA:13493]
Step 3 of 4: dihydroxy-acid dehydratase (EC 4.2.1.9). Genes: M752DRAFT_220738 (A0A370PAB0), M752DRAFT_275942 (A0A370PKW2)
  (2R)-2,3-dihydroxy-3-methylbutanoate = 3-methyl-2-oxobutanoate + H2O [RHEA:24809]
  (2R,3R)-2,3-dihydroxy-3-methylpentanoate = (S)-3-methyl-2-oxopentanoate + H2O [RHEA:27694]
Step 3 of 4: dihydroxy-acid dehydratase (EC 4.2.1.9). Genes: M752DRAFT_236871 (A0A370PF35), M752DRAFT_251015 (A0A370PLA9)
  (2R,3R)-2,3-dihydroxy-3-methylpentanoate = (S)-3-methyl-2-oxopentanoate + H2O [RHEA:27694]
  (2R)-2,3-dihydroxy-3-methylbutanoate = 3-methyl-2-oxobutanoate + H2O [RHEA:24809]

Not placed at a step:
Other members. Genes: M752DRAFT_332578 (A0A370PYS1)

Pathway: L-valine biosynthesis (amino-acid biosynthesis) in Aspergillus phoenicis ATCC 13157.
